EMBL GEMs Sulfurihydrogenibium yellowstonense SS 5: Valine, leucine, and isoleucine metabolism
Organism: Sulfurihydrogenibium yellowstonense SS 5
15 reactions and 9 genes.
The model file names no subsystems; reactions are grouped by the subsystem or pathway that their identifiers have in BiGG, VMH, KEGG or MetaCyc, so a group may be only a fragment of its pathway.

1. 2-aceto-2-hydroxybutanoate synthase, EC 2.2.1.6
   2-Oxobutanoate + H+ + Pyruvate => (S)-2-Aceto-2-hydroxybutanoate + CO2  (cytosol)
   Genes: WP_007546233.1 and WP_007546234.1

2. Ketol-acid reductoisomerase (2-Acetolactate), EC 1.1.1.86
   (S)-2-Aceto-2-hydroxybutanoate + H+ + NADPH <=> (R)-2,3-Dihydroxy-3-methylpentanoate + NADP+  (cytosol)
   Genes: WP_007546238.1

3. Dihydroxy-acid dehydratase (2,3-dihydroxy-3-methylpentanoate), EC 4.2.1.9
   (R)-2,3-Dihydroxy-3-methylpentanoate => (S)-3-Methyl-2-oxopentanoate + H2O  (cytosol)

4. Isoleucine transaminase, EC 2.6.1.42
   2-Oxoglutarate + L-Isoleucine <=> (S)-3-Methyl-2-oxopentanoate + L-Glutamate  (cytosol)
   Genes: WP_007546939.1

5. Leucine transaminase, EC 2.6.1.67
   2-Oxoglutarate + L-Leucine <=> 4-Methyl-2-oxopentanoate + L-Glutamate  (cytosol)
   Genes: WP_007546939.1

6. Leucine transaminase (irreversible), EC 2.6.1.67
   4-Methyl-2-oxopentanoate + L-Glutamate => 2-Oxoglutarate + L-Leucine  (cytosol)
   Genes: WP_007546939.1

7. Valine transaminase, EC 2.6.1.6
   2-Oxoglutarate + L-Valine <=> 3-Methyl-2-oxobutanoate + L-Glutamate  (cytosol)
   Genes: WP_007546939.1

8. 2-isopropylmalate synthase, EC 2.3.3.13
   3-Methyl-2-oxobutanoate + Acetyl-CoA + H2O => 3-Carboxy-3-hydroxy-4-methylpentanoate + CoA + H+  (cytosol)
   Genes: WP_007546377.1 or WP_007547000.1

9. 2-isopropylmalate hydratase, EC 4.2.1.33
   2-Isopropylmaleate + H2O <=> 3-Carboxy-3-hydroxy-4-methylpentanoate  (cytosol)
   Genes: WP_007545609.1 and WP_007547897.1

10. Acetolactate synthase, EC 2.2.1.6
   H+ + 2 Pyruvate => (S)-2-Acetolactate + CO2  (cytosol)
   Genes: WP_007546233.1 and WP_007546234.1

11. Ketol-acid reductoisomerase (2,3-dihydroxy-3-methylbutanoate), EC 1.1.1.86
   (R)-2,3-Dihydroxy-3-methylbutanoate + NADP+ <=> (S)-2-Acetolactate + H+ + NADPH  (cytosol)
   Genes: WP_007546238.1

12. Dihydroxy-acid dehydratase (2,3-dihydroxy-3-methylbutanoate), EC 4.2.1.9
   (R)-2,3-Dihydroxy-3-methylbutanoate => 3-Methyl-2-oxobutanoate + H2O  (cytosol)

13. 3-isopropylmalate dehydrogenase, EC 1.1.1.85
   3-Carboxy-2-hydroxy-4-methylpentanoate + NAD+ => 3-Carboxy-4-methyl-2-oxopentanoate + H+ + NADH  (cytosol)
   Genes: WP_007545900.1

14. 2-Oxo-4-methyl-3-carboxypentanoate decarboxylation, EC 1.1.1.85
   3-Carboxy-4-methyl-2-oxopentanoate + H+ => 4-Methyl-2-oxopentanoate + CO2  (cytosol)
   Genes: WP_007545900.1 (can also be spontaneous)

15. 3-isopropylmalate dehydratase, EC 4.2.1.33
   3-Carboxy-2-hydroxy-4-methylpentanoate <=> 2-Isopropylmaleate + H2O  (cytosol)
   Genes: WP_007545609.1 and WP_007547897.1

Genes: WP_007546233.1, WP_007546234.1, WP_007546939.1, WP_007545900.1, WP_007545609.1, WP_007547897.1, WP_007546377.1, WP_007547000.1, WP_007546238.1